EMBL GEMs Nocardia uniformis NBRC 13702: genome-scale metabolic model of Nocardia uniformis NBRC 13702
Built automatically with CarveMe from the RefSeq genome (Machado et al. 2018, PMID 30192979).

The model has 1538 reactions, 1086 metabolites and 1031 genes. Metabolites by compartment: cytosol 813, periplasm 141, extracellular space 132.
The model file names no subsystems; reactions are grouped by the subsystem or pathway that their identifiers have in BiGG, VMH, KEGG or MetaCyc, so a group may be only a fragment of its pathway.

Subsystems (reactions, genes):
- Exchange and demand reactions: 133, 0
- Transport, Inner Membrane: 128, 69
- Cell Envelope Biosynthesis: 112, 58
- Cofactor and Prosthetic Group Biosynthesis: 112, 119
- Nucleotide Salvage Pathway: 93, 70
- Glycerophospholipid metabolism: 86, 23
- Transport: 85, 89
- Alternate Carbon Metabolism: 81, 92
- Membrane Lipid Metabolism: 50, 36
- Transport, Outer Membrane Porin: 43, 1
- Arginine and proline metabolism: 32, 34
- Transport, extracellular: 31, 31
- Inorganic Ion Transport and Metabolism: 26, 25
- Glycolysis / Gluconeogenesis: 22, 37
- Purine and Pyrimidine Biosynthesis: 21, 27
- Reactions with no subsystem: 21, 15
- Valine, leucine, and isoleucine metabolism: 20, 19
- Tyrosine, Tryptophan, and Phenylalanine Metabolism: 20, 23
- Oxidative Phosphorylation: 19, 42
- Methionine Metabolism: 16, 17
- Folate Metabolism: 16, 14
- Histidine metabolism: 15, 17
- Citric Acid Cycle: 14, 23
- Pyruvate metabolism: 13, 16
- Fatty Acid Metabolism: 13, 8
- Membrane Metabolism: 12, 3
- Threonine and Lysine Metabolism: 12, 19
- Aromatic Compound degradation: 11, 6
- Nitrogen metabolism: 10, 12
- Pentose phosphate pathway: 10, 11
- Cysteine Metabolism: 8, 18
- Carbohydrates and related molecules: 8, 4
- Glycine and Serine Metabolism: 8, 9
- Phosphate and sulfur: 8, 2
- Anaplerotic Reactions: 8, 8
- 4 hydroxyphenylacetate catabolism: 7, 8
- Tyrosine metabolism: 7, 7
- Vitamins and Cofactor Biosynthesis: 7, 5
- Alanine and Aspartate Metabolism: 7, 16
- Redox Metabolism: 7, 11
- Transport, Outer Membrane: 7, 2
- Lysine metabolism: 6, 6
- Fatty acid activation: 6, 11
- Lipids: 5, 5
- Methylglyoxal Metabolism: 5, 8
- Murein Recycling: 4, 2
- TCA cycle: 4, 8
- Sulfur metabolism: 4, 4
- Polyprenyl Metabolism: 4, 1
- Amino acids and related molecules: 4, 2
- Valine, leucine and isoleucine degradation: 4, 4
- Putative Transporters: 4, 2
- Glutamate metabolism: 4, 6
- Glycolysis: 3, 2
- Aromatic Acid Breakdown: 3, 2
- Fatty Acid Degradation: 3, 10
- Propanoate metabolism: 3, 11
- Nucleotide Metabolism: 3, 3
- Amino Acid Metabolism: 3, 6
- Other Amino Acid Metabolism: 3, 2
- Aromatic Compounds Degradation, Toluene Pathway: 3, 3
- Membrane bioenergetics: 3, 3
- Pyrimidine metabolism: 3, 2
- Fructose and mannose metabolism: 3, 3
- Galactose metabolism: 3, 0
- Central Metabolism: 3, 4
- Glyoxylate Metabolism: 3, 5
- Murein Biosynthesis: 3, 8
- Purine synthesis: 2, 1
- Glycerolipid metabolism: 2, 4
- Glycine, serine and threonine metabolism: 2, 4
- Alternate Carbon and Nitrogen source, Amines and Polyamines Metabolism: 2, 3
- Starch and sucrose metabolism: 2, 2
- Butanoate metabolism: 2, 4
- Aromatic Compounds Degradation, B Ketoadipate pathway: 2, 4
- Transport, ABC system: 2, 8
- Folate biosynthesis: 2, 0
- Riboflavin metabolism: 2, 4
- Photosynthesis: 2, 1
- Glucan Metabolism: 2, 1
- Glyoxylate and dicarboxylate metabolism: 2, 4
- Channel-type facilitator: 2, 5
- Sugar Metabolism: 2, 1
- Biomass and maintenance functions: 2, 4
- Gluconeogenesis: 2, 4
- Respiration: 2, 2
- Cofactor Metabolism: 2, 2
- Xylan Metabolism: 2, 1
- Benzoate degradation: 1, 4
- Urea cycle and metabolism of amino groups: 1, 1
- Aminosugars metabolism: 1, 1
- Transport of unknown mechanism: 1, 0
- Thiamine metabolism: 1, 1
- IMP Biosynthesis: 1, 3
- Ubiquinone Biosynthesis: 1, 1
- UTP/CTP de novo Synthesis: 1, 1
- Methane metabolism: 1, 2
- Wood Ljungadhl Pathway: 1, 1
- Respiratory chain: 1, 2
- One carbon pool by folate: 1, 1
- Glutathione metabolism: 1, 1
- Terpenoid backbone biosynthesis: 1, 1
- Glycine, serine, alanine, and threonine metabolism: 1, 1
- Citrate cycle (TCA cycle): 1, 1
- Laminarine Metabolism: 1, 1
- Inositol phosphate metabolism: 1, 1
- 1 2 Propanediol Catabolism: 1, 1
- Inositol Metabolism: 1, 2
- Nicotinate and nicotinamide metabolism: 1, 1
- Purine metabolism: 1, 1
- Other: 1, 0
- NAD Metabolism: 1, 0
- Nitrite metabolism: 1, 1
- Photorespiration/Glyoxylate Degredation: 1, 0
- CoA Biosynthesis: 1, 1
- Calvin cycle/Pentose phosphate pathway: 1, 0
- Vitamin B6 metabolism: 1, 1
- Pyridoxine Metabolism: 1, 1
- Alternate Carbon source: 1, 0
- Carbon fixation: 1, 2
- Nucleotides: 1, 2
- Secondary transporters: 1, 0
- Oxidoreduction of electron transfer metabolites: 1, 1
- Energy Metabolism: 1, 1
- Cofactor and Prosthetic Group Metabolism: 1, 5
- Tryptophan metabolism: 1, 3
- UREA CYCLE: 1, 3
- Nucleotides and nucleic acids: 1, 4

Biomass reaction Biomass reaction: 0.000215957 10-Formyltetrahydrofolate + 0.497466 L-Alanine + 0.000215957 S-Adenosyl-L-methionine + 0.286451 L-Arginine + 0.233442 L-Asparagine + 0.233442 L-Aspartate + 52.4155 ATP + 0.00504062 Calcium + 0.00504062 Chloride + 0.000557809 Coenzyme A + 9.68419e-05 Co2+ + 0.129292 CTP + 0.000686609 Cu2+ + 0.0886878 L-Cysteine + 0.0253397 DATP + 0.0261638 DCTP + 0.0261638 DGTP + 0.0253397 DTTP + 0.000215957 Flavin adenine dinucleotide oxidized + 0.00650293 Fe2+ + 0.00756142 Fe3+ + 0.254849 L-Glutamine + 0.254849 L-Glutamate + 0.59329 Glycine + 0.208303 GTP + 47.0666 H2O + 0.0917461 L-Histidine + 0.281354 L-Isoleucine + 0.189029 Potassium + 0.436303 L-Leucine + 0.332324 L-Lysine + 0.148832 L-Methionine + 0.00840103 Magnesium + 0.000215957 5,10-Methylenetetrahydrofolate + 0.000669178 Mn2+ + 9.68419e-05 Menaquinol 8 + 0.00177318 Nicotinamide adenine dinucleotide + 0.000432883 Nicotinamide adenine dinucleotide phosphate + 0.179414 L-Phenylalanine + 0.214074 L-Proline + 0.000215957 Pyridoxal 5'-phosphate + 0.000215957 Riboflavin + 0.208977 L-Serine + 0.004201 Sulfate + 0.000215957 5,6,7,8-Tetrahydrofolate + 0.000215957 Thiamine diphosphate + 0.245675 L-Threonine + 0.0550478 L-Tryptophan + 0.133541 L-Tyrosine + 0.0968419 Undecaprenyl-diphospho-N-acetylmuramoyl-(N-acetylglucosamine)-L-ala-D-glu-meso-2,6-diaminopimeloyl-D-ala-D-ala + 0.139553 UTP + 0.409798 L-Valine + 0.000330231 Zinc => 52.2462 ADP + 52.2462 H+ + 52.242 Phosphate + 0.749462 Diphosphate